Phenylalanine metabolism - Chiloscyllium plagiosum (whitespotted bambooshark)
KEGG pathway cpla00360
Organism: Chiloscyllium plagiosum (whitespotted bambooshark) (Eukaryotes > Animals > other Vertebrates > Cartilaginous fishes)
Derived from the reference map by orthology, which does not show that the pathway is active here.
Class: Metabolism > Amino acid metabolism

Reactions
  Phenylpyruvate <=> L-Phenylalanine. L-Phenylalanine + 2-Oxoglutarate <=> Phenylpyruvate + L-Glutamate (R00694, EC 2.6.1.1, 2.6.1.5). Catalysed by tyrosine aminotransferase: tat (122558167); aspartate aminotransferase, cytoplasmic: got1 (122561328), 122543021; aspartate aminotransferase, mitochondrial: 122558594.
  Phenylpyruvate => 2-Hydroxyphenylacetate. Phenylpyruvate + Oxygen <=> 2-Hydroxyphenylacetate + CO2 (R01372, EC 1.13.11.27). Catalysed by 4-hydroxyphenylpyruvate dioxygenase: hpda (122564100).
  Phenylpyruvate <=> 2-Hydroxy-3-phenylpropenoate (R01378, EC 5.3.2.1). Catalysed by phenylpyruvate tautomerase: mif (122562429).
  L-Phenylalanine => Phenethylamine. L-Phenylalanine <=> Phenethylamine + CO2 (R00699, EC 4.1.1.28). Catalysed by aromatic-L-amino-acid/L-tryptophan decarboxylase: ddc (122549904).
  Phenethylamine <=> Phenylacetaldehyde. Phenethylamine + Oxygen + H2O <=> Phenylacetaldehyde + Ammonia + Hydrogen peroxide (R02613, EC 1.4.3.21, 1.4.3.4). Catalysed by monoamine oxidase: maoa (122555144), 122557182; primary-amine oxidase: 122539867.
  L-Phenylalanine => L-Tyrosine. Tetrahydrobiopterin + L-Phenylalanine + Oxygen <=> Dihydrobiopterin + L-Tyrosine + H2O (R01795, EC 1.14.16.1). Catalysed by phenylalanine-4-hydroxylase: pah (122559346).

Compounds on the reference map, across all species
Pyruvate; Acetyl-CoA; Succinate; L-Phenylalanine; L-Tyrosine; Acetaldehyde; Succinyl-CoA; Fumarate; Phenylpyruvate; trans-Cinnamate; Benzoyl-CoA; Phenylacetyl-CoA; 2-Hydroxy-2,4-pentadienoate; Phenylacetaldehyde; 4-Hydroxyphenylacetate; 3-(2-Hydroxyphenyl)propanoate; trans-2-Hydroxycinnamate; alpha-Oxo-benzeneacetic acid; 3-Oxoadipyl-CoA; D-Phenylalanine; 2-Phenylacetamide; 2-Hydroxy-3-phenylpropenoate; N-Acetyl-L-phenylalanine; 4-Hydroxy-2-oxopentanoate; 3-(2,3-Dihydroxyphenyl)propanoate; Phenylacetylglutamine; 2-Hydroxy-6-oxonona-2,4-diene-1,9-dioate; Phenethylamine; 3-Hydroxyphenylacetate; Phenylacetylglycine; Phenyllactate; Phenylpropanoate; 2-Hydroxyphenylacetate; Phenylethyl alcohol; 2,6-Dihydroxyphenylacetate; Phenylacetic acid; 3-(3-Hydroxyphenyl)propanoic acid; cis-3-(Carboxy-ethyl)-3,5-cyclo-hexadiene-1,2-diol; trans-3-Hydroxycinnamate; cis-3-(3-Carboxyethenyl)-3,5-cyclohexadiene-1,2-diol; trans-2,3-Dihydroxycinnamate; 2-Hydroxy-6-ketononatrienedioate; 5-Carboxy-2-pentenoyl-CoA; (3S)-3-Hydroxyadipyl-CoA; Phenylglyoxylyl-CoA; 3-Oxo-5,6-dehydrosuberyl-CoA; 3-Oxo-5,6-dehydrosuberyl-CoA semialdehyde; 2-Oxepin-2(3H)-ylideneacetyl-CoA; 2-(1,2-Epoxy-1,2-dihydrophenyl)acetyl-CoA

Related pathways
  Glycolysis / Gluconeogenesis; Citrate cycle (TCA cycle); Tyrosine metabolism; Phenylalanine, tyrosine and tryptophan biosynthesis
